Pathway: Nucleotide excision repair - Abyssalbus ytuae
KEGG pathway fbm03420
Organism: Abyssalbus ytuae (Prokaryotes > Bacteria > Bacteroidota > Abyssalbus)
Derived from the reference map by orthology, which does not show that the pathway is active here.
Class: Genetic Information Processing > Replication and repair

Genes
- mfd (MQE35_10290): transcription-repair coupling factor [K03723; EC 5.6.2.4]
- uvrA (MQE35_16745): excinuclease ABC subunit UvrA [K03701]
- uvrA (MQE35_17010): excinuclease ABC subunit UvrA [K03701]
- uvrB (MQE35_15090): excinuclease ABC subunit UvrB [K03702]
- uvrC (MQE35_07535): excinuclease ABC subunit UvrC [K03703]
- MQE35_16540: UvrD-helicase domain-containing protein [K03657; EC 5.6.2.4]
- polA (MQE35_06920): DNA polymerase I [K02335; EC 2.7.7.7]
- ligA (MQE35_18335): NAD-dependent DNA ligase LigA [K01972; EC 6.5.1.2]
